Exchange/demand reaction in Weissella viridescens DSM 20410
Subsystem of AGORA2 Weissella viridescens DSM 20410, a genome-scale metabolic model of Weissella viridescens DSM 20410, version 2.01. It holds 122 reactions and 111 genes.

- ATP + H2O => ADP + H+ + phosphate in the cytosol. Demand for ATP, Cytosolic, no gene assigned.
- => DNA replication in the cytosol. DNA replication, encoded by IV50_RS01645 and IV50_RS02595 and IV50_RS00580 and IV50_RS00695 and IV50_RS00295 and IV50_RS06445 and IV50_RS00160 and IV50_RS00165 and IV50_RS03430 and IV50_RS05315 and IV50_RS00140 and unknown gene and (IV50_RS06045 or IV50_RS01700) and IV50_RS02580 and IV50_RS03460 and IV50_RS01650 and IV50_RS02575 and IV50_RS00700 and unknown gene and IV50_RS02600 and IV50_RS05390 and IV50_RS07560 and IV50_RS01590.
- => Protein biosynthesis in the cytosol. Protein biosynthesis, encoded by IV50_RS03540 and IV50_RS03530 and IV50_RS07010 and IV50_RS06595 and IV50_RS04050 and IV50_RS03515 and IV50_RS05355 and IV50_RS00660 and IV50_RS03565 and IV50_RS03720 and IV50_RS03560 and IV50_RS04055 and IV50_RS04190 and IV50_RS05655 and IV50_RS03595 and IV50_RS07000 and IV50_RS06440 and IV50_RS07015 and (IV50_RS01485 or IV50_RS07730) and IV50_RS06450 and IV50_RS03600 and IV50_RS07305 and IV50_RS02420 and IV50_RS05425 and IV50_RS06735 and IV50_RS03585 and IV50_RS03715 and IV50_RS05620 and IV50_RS03575 and IV50_RS01480 and IV50_RS03725 and IV50_RS04740 and IV50_RS03780 and IV50_RS01990 and IV50_RS03930 and IV50_RS03775 and IV50_RS03535 and IV50_RS07555 and IV50_RS04000 and IV50_RS07285 and IV50_RS02020 and IV50_RS03545 and IV50_RS06995 and IV50_RS04195 and IV50_RS03680 and IV50_RS03635 and IV50_RS03570 and IV50_RS03555 and IV50_RS07475 and IV50_RS03590 and IV50_RS03580 and IV50_RS03550 and IV50_RS05410 and IV50_RS03605 and IV50_RS05610 and IV50_RS06225 and unknown gene and IV50_RS02035 and IV50_RS03510 and IV50_RS05320 and IV50_RS03645 and IV50_RS02605 and IV50_RS03630 and IV50_RS07595 and IV50_RS05660 and IV50_RS01755 and IV50_RS03330 and IV50_RS06100 and IV50_RS03520 and IV50_RS06335 and IV50_RS03625 and IV50_RS02030 and IV50_RS03525 and IV50_RS05605 and IV50_RS07550 and IV50_RS04840 and IV50_RS05245.
- => RNA transcription in the cytosol. RNA transcription, encoded by IV50_RS05385 and IV50_RS03375 and IV50_RS06410 and IV50_RS05420 and unknown gene and IV50_RS03640 and IV50_RS00300 and IV50_RS05680 and IV50_RS00050 and IV50_RS02610 and IV50_RS01720 and IV50_RS03370 and IV50_RS06415.
Boundary reactions, cytosol, leaves the system: 5-deoxyribose; L-homocysteine; teichuronic acid (GlcA + GalNac, 45 repeating unit).
Boundary reactions, extracellular space, both ways: 1,2-Diacyl-sn-glycerol (dioctadecanoyl, n-C18:0); meso-2,6-Diaminoheptanedioate; 4-hydroxybenzoate; Acetate; Acetaldehyde; N-acetyl-D-glucosamine; D-alanine; L-alanyl-L-aspartate; L-alanyl-L-glutamine; L-alanyl-L-glutamate; L-alanylglycine; L-alanyl-L-histidine; L-alanyl-L-leucine; L-alanyl-L-threonine; Arbutin; L-arginine; Arsenobetaine; L-asparagine; L-aspartate; Biotin; calcium(2+); Cadmium; cellobiose; L-cysteinylglycine; Choline; Choline sulfate; Citrate; Chloride; Carbon dioxide; Co2+; L-Carnitine; crotonobetaine; Cu2+; Diacetyl; 2-deoxy-D-ribose; Ethanol; Fe2+; Fe3+; Folate; D-Fructose; galactitol; D-Glucosamine; gamma-butyrobetaine; D-glucose; D-gluconate; L-glutamine; Glycine; Glycyl-L-asparagine; Glycyl-L-aspartate; glycine betaine; Glycerol; Glycerol 3-phosphate; Gly-Cys; Glycyl-L-glutamine; Glycyl-L-glutamate; Glycylleucine; Glycyl-L-methionine; Glycylphenylalanine; Glycylproline; Glycyl-L-tyrosine; proton; Water; Hg2+; L-histidine; Hypoxanthine; L-isoleucine; potassium; D-lactate; L-lactate; L-leucine; L-lysine; Maltose; D-Mannose; D-Methionine; L-methionine; L-methionyl-L-alanine; L-methionine-R-sulfoxide; L-Methionine Sulfoxide; magnesium; Mn2+; D-Mannitol; Menaquinone 7; Sodium; Nicotinate; Ammonium; O2; Lead; L-phenylalanine; Protoheme; hydrogenphosphate; (R)-Pantothenate; L-proline; Putrescine; D-ribose; Riboflavin; Salicin; D-glucitol; D-serine; L-serine; Siroheme; sulfate; Spermidine; Succinate; Sucrose; Thiamin; L-threonine; Trehalose; L-tryptophan; L-tyrosine; uracil; L-valine; Xanthine; Zinc.
Boundary reactions, cytosol, both ways: Produced biomass; Peptidoglycan polymer (n-1 subunits).

Genes: IV50_RS01645, IV50_RS02595, IV50_RS00580, IV50_RS00695, IV50_RS00295, IV50_RS06445, IV50_RS00160, IV50_RS00165, IV50_RS03430, IV50_RS05315, IV50_RS00140, IV50_RS06045, IV50_RS01700, IV50_RS02580, IV50_RS03460, IV50_RS01650, IV50_RS02575, IV50_RS00700, IV50_RS02600, IV50_RS05390, IV50_RS07560, IV50_RS01590, IV50_RS03540, IV50_RS03530, IV50_RS07010, IV50_RS06595, IV50_RS04050, IV50_RS03515, IV50_RS05355, IV50_RS00660, IV50_RS03565, IV50_RS03720, IV50_RS03560, IV50_RS04055, IV50_RS04190, IV50_RS05655, IV50_RS03595, IV50_RS07000, IV50_RS06440, IV50_RS07015, IV50_RS01485, IV50_RS07730, IV50_RS06450, IV50_RS03600, IV50_RS07305, IV50_RS02420, IV50_RS05425, IV50_RS06735, IV50_RS03585, IV50_RS03715, IV50_RS05620, IV50_RS03575, IV50_RS01480, IV50_RS03725, IV50_RS04740, IV50_RS03780, IV50_RS01990, IV50_RS03930, IV50_RS03775, IV50_RS03535, IV50_RS07555, IV50_RS04000, IV50_RS07285, IV50_RS02020, IV50_RS03545, IV50_RS06995, IV50_RS04195, IV50_RS03680, IV50_RS03635, IV50_RS03570, IV50_RS03555, IV50_RS07475, IV50_RS03590, IV50_RS03580, IV50_RS03550, IV50_RS05410, IV50_RS03605, IV50_RS05610, IV50_RS06225, IV50_RS02035, IV50_RS03510, IV50_RS05320, IV50_RS03645, IV50_RS02605, IV50_RS03630, IV50_RS07595, IV50_RS05660, IV50_RS01755, IV50_RS03330, IV50_RS06100, IV50_RS03520, IV50_RS06335, IV50_RS03625, IV50_RS02030, IV50_RS03525, IV50_RS05605, IV50_RS07550, IV50_RS04840, IV50_RS05245, IV50_RS05385, IV50_RS03375, IV50_RS06410, IV50_RS05420, IV50_RS03640, IV50_RS00300, IV50_RS05680, IV50_RS00050, IV50_RS02610, IV50_RS01720, IV50_RS03370, IV50_RS06415